One subsystem of AGORA2 Bifidobacterium bifidum ERR1022335, a genome-scale metabolic model of Bifidobacterium bifidum ERR1022335, version 2.01: 4 reactions and 6 genes.

1. 5aizc decarboxylase, EC 4.1.1.21
   5-amino-1-(5-phospho-D-ribosyl)imidazole-4-carboxylate + H+ → 5-amino-1-(5-phospho-D-ribosyl)imidazole + CO2  (cytosol)
   Genes: (ERR1022335.contigs.RAST.CDS.969 and ERR1022335.contigs.RAST.CDS.968) or ERR1022335.contigs.RAST.CDS.969 or ERR1022335.contigs.RAST.CDS.968

2. adenosine hydrolase, EC 3.2.2.8
   Adenosine + H2O → Adenine + D-ribose  (cytosol)
   Genes: ERR1022335.contigs.RAST.CDS.1618

3. 5-Nucleotidase (IMP), EC 3.1.3.5, 3.1.3.99
   H2O + IMP → Inosine + phosphate  (cytosol)
   Genes: ERR1022335.contigs.RAST.CDS.824

4. xanthine phosphoribosyltransferase, EC 2.4.2.22, 2.4.2.8
   5-Phospho-alpha-D-ribose 1-diphosphate + Xanthine → Diphosphate + Xanthosine 5-phosphate  (cytosol)
   Genes: ERR1022335.contigs.RAST.CDS.541 or ERR1022335.contigs.RAST.CDS.670

Genes: ERR1022335.contigs.RAST.CDS.969, ERR1022335.contigs.RAST.CDS.968, ERR1022335.contigs.RAST.CDS.1618, ERR1022335.contigs.RAST.CDS.824, ERR1022335.contigs.RAST.CDS.541, ERR1022335.contigs.RAST.CDS.670

Subsystem: Purine catabolism